3-deoxy-D-manno-octulosonate biosynthesis in Syntrophotalea acetylenivorans

Class: Carbohydrate biosynthesis. Proteins placed by automatic annotation (unreviewed entries).

Sub-pathway: 3-deoxy-D-manno-octulosonate from D-ribulose 5-phosphate
Step 2 of 3: 3-deoxy-8-phosphooctulonate synthase (EC 2.5.1.55). Genes: kdsA (A7E78_01220, A0A1L3GL31)
  D-arabinose 5-phosphate + phosphoenolpyruvate + H2O = 3-deoxy-alpha-D-manno-2-octulosonate-8-phosphate + phosphate [RHEA:14053]
